Pathway: Riboflavin metabolism - Thioalkalivibrio paradoxus
KEGG pathway tti00740
Organism: Thioalkalivibrio paradoxus (Prokaryotes > Bacteria > other Gammaproteobacteria > Thioalkalivibrio)
The steps and any description are KEGG's general ones. This genome's genes are matched to them by orthology.
Class: Metabolism > Metabolism of cofactors and vitamins

Riboflavin biosynthesis, plants and bacteria, GTP => riboflavin/FMN/FAD (module M00125, complete in this genome)
(1) GTP => 2,5-Diamino-6-(5-phospho-D-ribosylamino)pyrimidin-4(3H)-one. GTP + 4 H2O <=> Formate + 2,5-Diamino-6-(5-phospho-D-ribosylamino)pyrimidin-4(3H)-one + 2 Orthophosphate (R00425, EC 3.5.4.25). Catalysed by GTP cyclohydrolase II: THITH_07430; 3,4-dihydroxy 2-butanone 4-phosphate synthase / GTP cyclohydrolase II: THITH_05125.
(2) 2,5-Diamino-6-(5-phospho-D-ribosylamino)pyrimidin-4(3H)-one => 5-Amino-6-(5'-phosphoribosylamino)uracil. 2,5-Diamino-6-(5-phospho-D-ribosylamino)pyrimidin-4(3H)-one + H2O <=> 5-Amino-6-(5'-phosphoribosylamino)uracil + Ammonia (R03459, EC 3.5.4.26). Catalysed by diaminohydroxyphosphoribosylaminopyrimidine deaminase / 5-amino-6-(5-phosphoribosylamino)uracil reductase: ribD (THITH_05115).
(3) 5-Amino-6-(5'-phosphoribosylamino)uracil => 5-Amino-6-(5'-phospho-D-ribitylamino)uracil. 5-Amino-6-(5'-phospho-D-ribitylamino)uracil + NADP+ <=> 5-Amino-6-(5'-phosphoribosylamino)uracil + NADPH + H+ (R03458, EC 1.1.1.193). Catalysed by diaminohydroxyphosphoribosylaminopyrimidine deaminase / 5-amino-6-(5-phosphoribosylamino)uracil reductase: ribD.
(4) 5-Amino-6-(5'-phospho-D-ribitylamino)uracil => 5-Amino-6-(1-D-ribitylamino)uracil. 5-Amino-6-(5'-phospho-D-ribitylamino)uracil + H2O <=> 5-Amino-6-(1-D-ribitylamino)uracil + Orthophosphate (R07280, EC 3.1.3.104). Catalysed by FMN hydrolase / 5-amino-6-(5-phospho-D-ribitylamino)uracil phosphatase: THITH_12060.
(5) New starting compound: D-Ribulose 5-phosphate => L-3,4-Dihydroxybutan-2-one 4-phosphate. D-Ribulose 5-phosphate <=> L-3,4-Dihydroxybutan-2-one 4-phosphate + Formate (R07281, EC 4.1.99.12). Catalysed by 3,4-dihydroxy 2-butanone 4-phosphate synthase / GTP cyclohydrolase II: THITH_05125.
(6) 5-Amino-6-(1-D-ribitylamino)uracil + L-3,4-Dihydroxybutan-2-one 4-phosphate => 6,7-Dimethyl-8-(D-ribityl)lumazine. 5-Amino-6-(1-D-ribitylamino)uracil + L-3,4-Dihydroxybutan-2-one 4-phosphate <=> 6,7-Dimethyl-8-(D-ribityl)lumazine + 2 H2O + Orthophosphate (R04457, EC 2.5.1.78). Catalysed by 6,7-dimethyl-8-ribityllumazine synthase: ribH (THITH_11630).
(7) 6,7-Dimethyl-8-(D-ribityl)lumazine => Riboflavin. 2 6,7-Dimethyl-8-(D-ribityl)lumazine <=> Riboflavin + 5-Amino-6-(1-D-ribitylamino)uracil (R00066, EC 2.5.1.9). Catalysed by riboflavin synthase: THITH_05120.
(8) Riboflavin => FMN. ATP + Riboflavin <=> ADP + FMN (R00549, EC 2.7.1.26). Catalysed by riboflavin kinase / FMN adenylyltransferase: THITH_00950.
(9) FMN => FAD. ATP + FMN <=> Diphosphate + FAD (R00161, EC 2.7.7.2). Catalysed by riboflavin kinase / FMN adenylyltransferase: THITH_00950.

Further reactions
- FMN => Riboflavin. FMN + H2O <=> Riboflavin + Orthophosphate (R00548, EC 3.1.3.102). Catalysed by FMN hydrolase / 5-amino-6-(5-phospho-D-ribitylamino)uracil phosphatase: THITH_12060.
- Dimethylallyl phosphate + Reduced FMN => Prenylated FMNH2. Dimethylallyl phosphate + Reduced FMN <=> Prenylated FMNH2 + Orthophosphate (R11225, EC 2.5.1.129). Catalysed by flavin prenyltransferase: THITH_14715.
- Dimethylallyl diphosphate => Dimethylallyl phosphate. Dimethylallyl diphosphate + H2O <=> Dimethylallyl phosphate + Orthophosphate (R12896, EC 3.6.1.-). Catalysed by ADP-ribose diphosphatase: THITH_05355.

Modules complete in this genome
- Riboflavin biosynthesis, plants and bacteria, GTP => riboflavin/FMN/FAD (M00125)
